(R)-mevalonate biosynthesis in Phanerochaete carnosa HHB-10118-sp

Class: Metabolic intermediate biosynthesis. Proteins placed by automatic annotation (unreviewed entries).

Sub-pathway: (R)-mevalonate from acetyl-CoA
Step 3 of 3: hydroxymethylglutaryl-CoA reductase (NADPH) (EC 1.1.1.34). Genes: PHACADRAFT_253580 (K5V1R7)
  (R)-mevalonate + 2 NADP(+) + CoA = (3S)-3-hydroxy-3-methylglutaryl-CoA + 2 NADPH + 2 H(+) [RHEA:15989]
